Biotin biosynthesis in Erwinia mallotivora

Class: Cofactor biosynthesis. Proteins placed by automatic annotation (unreviewed entries).

Sub-pathway: 7,8-diaminononanoate from 8-amino-7-oxononanoate (SAM route)
Step 1 of 1: adenosylmethionine--8-amino-7-oxononanoate transaminase (EC 2.6.1.62). Genes: bioA (BG55_21960, A0A014LV84)
  (8S)-8-amino-7-oxononanoate + S-adenosyl-L-methionine = S-adenosyl-4-methylsulfanyl-2-oxobutanoate + (7R,8S)-7,8-diammoniononanoate [RHEA:16861]

Sub-pathway: biotin from 7,8-diaminononanoate
Step 1 of 2: dethiobiotin synthase (EC 6.3.3.3). Genes: bioD (BG55_07455, A0A014MDB3), bioD (BG55_21940, A0A014PRG3)
  (7R,8S)-7,8-diammoniononanoate + CO2 + ATP = (4R,5S)-dethiobiotin + ADP + phosphate + 3 H(+) [RHEA:15805]
Step 2 of 2: biotin synthase (EC 2.8.1.6). Genes: bioB (BG55_21955, A0A014NI72)
  (4R,5S)-dethiobiotin + (sulfur carrier)-SH + 2 reduced [2Fe-2S]-[ferredoxin] + 2 S-adenosyl-L-methionine = (sulfur carrier)-H + biotin + 2 5'-deoxyadenosine + 2 L-methionine + 2 oxidized [2Fe-2S]-[ferredoxin] [RHEA:22060]

Not placed at a step:
Member: malonyl-[acyl-carrier protein] O-methyltransferase (EC 2.1.1.197). Genes: bioC (BG55_21945, A0A014N249)
  malonyl-[ACP] + S-adenosyl-L-methionine = malonyl-[ACP] methyl ester + S-adenosyl-L-homocysteine [RHEA:17105]
Member: 8-amino-7-oxononanoate synthase (EC 2.3.1.47). Genes: bioF (BG55_21950, A0A014M5Z7)
  6-carboxyhexanoyl-[ACP] + L-alanine + H(+) = (8S)-8-amino-7-oxononanoate + holo-[ACP] + CO2 [RHEA:42288]
Member: pimeloyl-[acyl-carrier protein] methyl ester esterase (EC 3.1.1.85). Genes: bioH (BG55_05130, A0A014NRQ7)
  6-carboxyhexanoyl-[ACP] methyl ester + H2O = 6-carboxyhexanoyl-[ACP] + methanol + H(+) [RHEA:42700]
